Protein lipoylation via endogenous pathway in Shimia aestuarii

Class: Protein modification. Proteins placed by automatic annotation (unreviewed entries).

Sub-pathway: protein N(6)-(lipoyl)lysine from octanoyl-[acyl-carrier-protein]
Step 1 of 2: lipoyl(octanoyl) transferase (EC 2.3.1.181). Genes: lipB (SAMN04488042_101740, A0A1I4ITG3)
  octanoyl-[ACP] + L-lysyl-[protein] = N(6)-octanoyl-L-lysyl-[protein] + holo-[ACP] + H(+) [RHEA:17665]
Step 2 of 2: lipoyl synthase (EC 2.8.1.8). Genes: lipA (SAMN04488042_104198, A0A1I4NHC0)
  [[Fe-S] cluster scaffold protein carrying a second [4Fe-4S](2+) cluster] + N(6)-octanoyl-L-lysyl-[protein] + 2 oxidized [2Fe-2S]-[ferredoxin] + 2 S-adenosyl-L-methionine + 4 H(+) = [[Fe-S] cluster scaffold protein] + N(6)-[(R)-dihydrolipoyl]-L-lysyl-[protein] + 4 Fe(3+) + 2 hydrogen sulfide + 2 5'-deoxyadenosine + 2 L-methionine + 2 reduced [2Fe-2S]-[ferredoxin] [RHEA:16585]
